Organism: Digitaria exilis
Source: MapMan bin assignment (PLAZA 5.0)

Genes assigned to this bin (4):
Dexi5A01G0014940, Dexi5B01G0015100, DexiUA01G0008520, DexiUA01G0026490

MapMan bin: Photosynthesis > photorespiration > glycine decarboxylase complex > dihydrolipoyl dehydrogenase component L-protein
Identifier: 1.3.4.3
Parent bin: Photosynthesis > photorespiration > glycine decarboxylase complex
